Target: Kidins220
Organism: Mus musculus (translated from human by orthology)
Identifier: E9Q9B7

Regulation collected from pathway and interaction resources:
- Phosphorylation at Ser918 by Prkd1 [HPRD, KEA, PhosphoSite, SIGNOR; PMID 10998417, 18578522, 18669648, 20068231]